Pyruvate metabolism in Verrucomicrobia bacterium IMCC26134
Subsystem of KBase model GCF_000972765.1, a genome-scale metabolic model of Verrucomicrobia bacterium IMCC26134. It holds 7 reactions and 8 genes.
The model file names no subsystems; reactions are grouped by the subsystem or pathway that their identifiers have in BiGG, VMH, KEGG or MetaCyc, so a group may be only a fragment of its pathway.

1. (S)-Malate:(acceptor) oxidoreductase (rxn00935_c0), EC 1.1.5.4
   FAD + H+ + L-Malate <-> Oxaloacetate + FADH2  (cytosol)
   Genes: IMCC26134_RS08585 and IMCC26134_RS08580

2. phosphate:oxaloacetate carboxy-lyase (adding phosphate;phosphoenolpyruvate-forming) (rxn00251_c0), EC 4.1.1.31
   Phosphate + Oxaloacetate + H+ <-> H2O + CO2 + Phosphoenolpyruvate  (cytosol)
   Genes: IMCC26134_RS06665

3. ATP:pyruvate,phosphate phosphotransferase (rxn00151_c0), EC 2.7.9.1
   ATP + Phosphate + Pyruvate <-> PPi + AMP + Phosphoenolpyruvate + 2 H+  (cytosol)
   Genes: IMCC26134_RS10825

4. oxaloacetate carboxy-lyase (pyruvate-forming) (rxn00162_c0), EC 1.1.1.38, 1.1.1.40, 4.1.1.112
   Oxaloacetate + H+ -> CO2 + Pyruvate  (cytosol)
   Genes: IMCC26134_RS02905

5. (S)-lactaldehyde:NAD+ oxidoreductase (rxn01053_c0), EC 1.2.1.-, 1.2.1.21, 1.2.1.22
   H2O + NAD + L-Lactaldehyde <-> NADH + 2 H+ + L-Lactate  (cytosol)
   Genes: IMCC26134_RS08595

6. (S)-malate:NAD+ oxidoreductase (decarboxylating) (rxn00159_c0), EC 1.1.1.38, 1.1.1.39
   NAD + L-Malate -> NADH + CO2 + Pyruvate  (cytosol)
   Genes: IMCC26134_RS09050

7. (R)-S-Lactoylglutathione hydrolase (rxn01274_c0), EC 3.1.2.6
   H2O + (R)-S-Lactoylglutathione -> GSH + H+ + D-Lactate  (cytosol)
   Genes: IMCC26134_RS06710

Genes: IMCC26134_RS08585, IMCC26134_RS08580, IMCC26134_RS06665, IMCC26134_RS02905, IMCC26134_RS08595, IMCC26134_RS10825, IMCC26134_RS09050, IMCC26134_RS06710